2-deoxy-D-ribose 1-phosphate degradation in Parenemella sanctibonifatiensis

Class: Carbohydrate degradation. Proteins placed by automatic annotation (unreviewed entries).

Sub-pathway: D-glyceraldehyde 3-phosphate and acetaldehyde from 2-deoxy-alpha-D-ribose 1-phosphate
Step 2 of 2: deoxyribose-phosphate aldolase (EC 4.1.2.4). Genes: deoC (CGZ91_08795, A0A255EQ53)
  2-deoxy-D-ribose 5-phosphate = D-glyceraldehyde 3-phosphate + acetaldehyde [RHEA:12821]
